Pathway: Aminoacyl-tRNA biosynthesis - Micromonospora cynarisoli HUAS LYJ1
KEGG pathway mcyn00970
Organism: Micromonospora cynarisoli HUAS LYJ1
The steps and any description are KEGG's general ones. This genome's genes are matched to them by orthology.
Only part of this genome's gene assignments is listed here.
Class: Genetic Information Processing > Translation

[Reactions]
  L-Asparaginyl-tRNA(Asn) => L-Aspartyl-tRNA(Asn). L-Asparaginyl-tRNA(Asn) + L-Glutamate + Orthophosphate + ADP <=> L-Aspartyl-tRNA(Asn) + L-Glutamine + ATP + H2O (R04212, EC 6.3.5.6). Catalysed by aspartyl-tRNA(Asn)/glutamyl-tRNA(Gln) amidotransferase subunit B: gatB (Q2K16_27645).
  Glutaminyl-tRNA => L-Glutamyl-tRNA(Gln). Glutaminyl-tRNA + L-Glutamate + Orthophosphate + ADP <=> L-Glutamyl-tRNA(Gln) + L-Glutamine + ATP + H2O (R03905, EC 6.3.5.7). Catalysed by aspartyl-tRNA(Asn)/glutamyl-tRNA(Gln) amidotransferase subunit B: gatB.
  L-Glutamate => L-Glutamyl-tRNA(Glu). tRNA(Glu) + L-Glutamate + ATP <=> L-Glutamyl-tRNA(Glu) + Diphosphate + AMP (R05578, EC 6.1.1.17). Catalysed by glutamyl-tRNA synthetase: gltX (Q2K16_12235), gltX (Q2K16_22090).
